A KEGG organism pathway
Organism: Klebsiella oxytoca KONIH1 (Prokaryotes > Bacteria > Enterobacteria > Klebsiella)
Derived from the reference map by orthology, which does not show that the pathway is active here.

Reaction sequence 1
1. Phosphoenolpyruvate + D-Erythrose 4-phosphate => 2-Dehydro-3-deoxy-D-arabino-heptonate 7-phosphate. Phosphoenolpyruvate + D-Erythrose 4-phosphate + H2O <=> 2-Dehydro-3-deoxy-D-arabino-heptonate 7-phosphate + Orthophosphate (R01826, EC 2.5.1.54). Catalysed by 3-deoxy-7-phosphoheptulonate synthase: KONIH1_21910, KONIH1_08780, KONIH1_16900.
2. 2-Dehydro-3-deoxy-D-arabino-heptonate 7-phosphate => 3-Dehydroquinate. 2-Dehydro-3-deoxy-D-arabino-heptonate 7-phosphate <=> 3-Dehydroquinate + Orthophosphate (R03083, EC 4.2.3.4). Catalysed by 3-dehydroquinate synthase: aroB (KONIH1_27125).
3. 3-Dehydroquinate <=> 3-Dehydroshikimate. 3-Dehydroquinate <=> 3-Dehydroshikimate + H2O (R03084, EC 4.2.1.10). Catalysed by 3-dehydroquinate dehydratase I: KONIH1_04555.
4. 3-Dehydroshikimate <=> Shikimate. Shikimate + NADP+ <=> 3-Dehydroshikimate + NADPH + H+ (R02413, EC 1.1.1.25). Catalysed by shikimate dehydrogenase: KONIH1_26705.
5. Shikimate => Shikimate 3-phosphate. ATP + Shikimate <=> ADP + Shikimate 3-phosphate (R02412, EC 2.7.1.71). Catalysed by shikimate kinase: aroK (KONIH1_27130), KONIH1_28770, KONIH1_06365.
6. Shikimate 3-phosphate <=> 5-O-(1-Carboxyvinyl)-3-phosphoshikimate. Phosphoenolpyruvate + Shikimate 3-phosphate <=> Orthophosphate + 5-O-(1-Carboxyvinyl)-3-phosphoshikimate (R03460, EC 2.5.1.19). Catalysed by 3-phosphoshikimate 1-carboxyvinyltransferase: KONIH1_10070.
7. 5-O-(1-Carboxyvinyl)-3-phosphoshikimate => Chorismate. 5-O-(1-Carboxyvinyl)-3-phosphoshikimate <=> Chorismate + Orthophosphate (R01714, EC 4.2.3.5). Catalysed by chorismate synthase: KONIH1_20845.

Reaction sequence 2
1. Chorismate => Anthranilate. Chorismate + Ammonia <=> Anthranilate + Pyruvate + H2O (R00985, EC 4.1.3.27). Catalysed by anthranilate synthase component I: KONIH1_12140; anthranilate synthase/phosphoribosyltransferase: KONIH1_12135. Alternatively: Chorismate + L-Glutamine <=> Anthranilate + Pyruvate + L-Glutamate (R00986, EC 4.1.3.27). Catalysed by anthranilate synthase component I: KONIH1_12140; anthranilate synthase/phosphoribosyltransferase: KONIH1_12135.
2. Anthranilate <=> N-(5-Phospho-D-ribosyl)anthranilate. N-(5-Phospho-D-ribosyl)anthranilate + Diphosphate <=> Anthranilate + 5-Phospho-alpha-D-ribose 1-diphosphate (R01073, EC 2.4.2.18). Catalysed by anthranilate synthase/phosphoribosyltransferase: KONIH1_12135.
3. N-(5-Phospho-D-ribosyl)anthranilate <=> 1-(2-Carboxyphenylamino)-1-deoxy-D-ribulose 5-phosphate (R03509, EC 5.3.1.24). Catalysed by indole-3-glycerol phosphate synthase / phosphoribosylanthranilate isomerase: KONIH1_12130.
4. 1-(2-Carboxyphenylamino)-1-deoxy-D-ribulose 5-phosphate <=> Indoleglycerol phosphate. 1-(2-Carboxyphenylamino)-1-deoxy-D-ribulose 5-phosphate <=> Indoleglycerol phosphate + CO2 + H2O (R03508, EC 4.1.1.48). Catalysed by indole-3-glycerol phosphate synthase / phosphoribosylanthranilate isomerase: KONIH1_12130.
5. Indoleglycerol phosphate <=> L-Tryptophan. L-Serine + Indoleglycerol phosphate <=> L-Tryptophan + D-Glyceraldehyde 3-phosphate + H2O (R02722, EC 4.2.1.20). Catalysed by tryptophan synthase alpha chain: KONIH1_12120; tryptophan synthase beta chain: KONIH1_12125.

Reaction sequence 3
1. Chorismate <=> Prephenate (R01715, EC 5.4.99.5). Catalysed by chorismate mutase: KONIH1_12445; chorismate mutase / prephenate dehydratase: pheA (KONIH1_21895); chorismate mutase / prephenate dehydrogenase: tyrA (KONIH1_21905).
2. Prephenate => Phenylpyruvate. Prephenate <=> Phenylpyruvate + H2O + CO2 (R01373, EC 4.2.1.51, 4.2.1.91). Catalysed by cyclohexadienyl dehydratase: KONIH1_22635; chorismate mutase / prephenate dehydratase: pheA.
3. Phenylpyruvate <=> L-Phenylalanine. L-Phenylalanine + 2-Oxoglutarate <=> Phenylpyruvate + L-Glutamate (R00694, EC 2.6.1.1, 2.6.1.57, 2.6.1.9). Catalysed by aspartate aminotransferase: KONIH1_10460; aspartate aminotransferase: KONIH1_10180; histidinol-phosphate aminotransferase: KONIH1_19370; aromatic-amino-acid transaminase: KONIH1_01855.

Reaction sequence 4
1. Chorismate <=> Prephenate. Reaction R01715 (KONIH1_12445, pheA, tyrA), as in step 1 of reaction sequence 3.
2. Prephenate <=> 3-(4-Hydroxyphenyl)pyruvate. Prephenate + NAD+ <=> 3-(4-Hydroxyphenyl)pyruvate + CO2 + NADH + H+ (R01728, EC 1.3.1.12). Catalysed by chorismate mutase / prephenate dehydrogenase: tyrA.
3. 3-(4-Hydroxyphenyl)pyruvate <=> L-Tyrosine. L-Tyrosine + 2-Oxoglutarate <=> 3-(4-Hydroxyphenyl)pyruvate + L-Glutamate (R00734, EC 2.6.1.1, 2.6.1.57, 2.6.1.9). Catalysed by aspartate aminotransferase: KONIH1_10460; aspartate aminotransferase: KONIH1_10180; histidinol-phosphate aminotransferase: KONIH1_19370; aromatic-amino-acid transaminase: KONIH1_01855.

Further reactions
  Prephenate => L-Arogenate. Oxaloacetate + L-Arogenate <=> L-Aspartate + Prephenate (R01731, EC 2.6.1.57). Catalysed by aromatic-amino-acid transaminase: KONIH1_01855.
  L-Arogenate => L-Phenylalanine. L-Arogenate <=> L-Phenylalanine + H2O + CO2 (R00691, EC 4.2.1.51, 4.2.1.91). Catalysed by cyclohexadienyl dehydratase: KONIH1_22635; chorismate mutase / prephenate dehydratase: pheA.
  3-Dehydroshikimate => 3,4-Dihydroxybenzoate. 3-Dehydroshikimate <=> 3,4-Dihydroxybenzoate + H2O (R01627, EC 4.2.1.118). Catalysed by 3-dehydroshikimate dehydratase: KONIH1_16770.
  Shikimate <=> 3-Dehydroshikimate. Shikimate + PQQ <=> 3-Dehydroshikimate + PQQH2 (R02415, EC 1.1.5.8). Catalysed by quinate dehydrogenase (quinone): KONIH1_13670, KONIH1_16360.
  Indoleglycerol phosphate <=> Indole. Indoleglycerol phosphate <=> Indole + D-Glyceraldehyde 3-phosphate (R02340, EC 4.2.1.20). Catalysed by tryptophan synthase alpha chain: KONIH1_12120; tryptophan synthase beta chain: KONIH1_12125.
  Indole => L-Tryptophan. L-Serine + Indole <=> L-Tryptophan + H2O (R00674, EC 4.2.1.20). Catalysed by tryptophan synthase alpha chain: KONIH1_12120; tryptophan synthase beta chain: KONIH1_12125.
  Quinate <=> 3-Dehydroquinate. Quinate + PQQ <=> PQQH2 + 3-Dehydroquinate (R01873, EC 1.1.5.8). Catalysed by quinate dehydrogenase (quinone): KONIH1_13670, KONIH1_16360.

This pathway is Phenylalanine, tyrosine and tryptophan biosynthesis - Klebsiella oxytoca KONIH1.
KEGG pathway kok00400
Class: Metabolism > Amino acid metabolism

Modules complete in this genome
  Shikimate pathway, phosphoenolpyruvate + erythrose-4P => chorismate (M00022)
  Tryptophan biosynthesis, chorismate => tryptophan (M00023)
  Phenylalanine biosynthesis, chorismate => phenylpyruvate => phenylalanine (M00024)
  Tyrosine biosynthesis, chorismate => HPP => tyrosine (M00025)
